Hydrogen sulfide biosynthesis in Penicillium flavigenum

Class: Sulfur metabolism. Proteins placed by automatic annotation (unreviewed entries).

Sub-pathway: sulfite from sulfate
Step 1 of 3: sulfate adenylyltransferase (EC 2.7.7.4); adenylyl-sulfate kinase (EC 2.7.1.25). Genes: MET3 (PENFLA_c026G10542, A0A1V6SS91)
  sulfate + ATP + H(+) = adenosine 5'-phosphosulfate + diphosphate [RHEA:18133]
  adenosine 5'-phosphosulfate + ATP = 3'-phosphoadenylyl sulfate + ADP + H(+) [RHEA:24152]
Step 2 of 3: adenylyl-sulfate kinase (EC 2.7.1.25). Genes: PENFLA_c002G08185 (A0A1V6TXR6)
  adenosine 5'-phosphosulfate + ATP = 3'-phosphoadenylyl sulfate + ADP + H(+) [RHEA:24152]
